Trinickia violacea DHOD12

Carbohydrate-active enzymes of this genome, by CAZy family (locus or protein name [GenBank protein]).
Taxonomy ID: 2571746
Lineage: cellular organisms; Bacteria; Pseudomonadati; Pseudomonadota; Betaproteobacteria; Burkholderiales; Burkholderiaceae; Trinickia
Glycoside Hydrolases (GH) in 45 proteins; GlycosylTransferases (GT) in 80 proteins; Polysaccharide Lyases (PL) in 2 proteins; Carbohydrate Esterases (CE) in 3 proteins; Carbohydrate-Binding Modules (CBM) in 12 proteins

GH3
  FAZ95_35570 [QCP55002.1]
  FAZ95_15645 (NagZ) [QCP50460.1]
GH8
  FAZ95_32405 (BcsZ) [QCP53716.1]
GH13
  FAZ95_37620 (TreY) [QCP54595.1]
  FAZ95_37595 (TreS) [QCP54592.1]
GH15
  FAZ95_36235 [QCP54390.1]
  FAZ95_05610 [QCP48712.1]
GH18
  FAZ95_24630 [QCP52368.1]
GH19
  FAZ95_08070 [QCP49137.1]
  FAZ95_20650 [QCP51348.1]
GH23
  FAZ95_34540 [QCP54107.1]
  FAZ95_22600 [QCP51998.1]
  FAZ95_22115 [QCP51916.1]
  FAZ95_16890 [QCP50685.1]
  FAZ95_20940 [QCP51401.1]
  FAZ95_02540 (fragment) [QCP48163.1]
GH23+CBM50+CBM50
  FAZ95_14140 [QCP50220.1]
GH24
  FAZ95_36130 [QCP55021.1]
  FAZ95_11820 [QCP49800.1]
  FAZ95_08055 [QCP49135.1]
GH35
  FAZ95_33420 [QCP53896.1]
GH36
  FAZ95_33415 [QCP54976.1]
GH42
  FAZ95_10980 [QCP49649.1]
  FAZ95_06775 [QCP48913.1]
GH73
  FAZ95_00530 (FlgJ) [QCP47797.1]
  FAZ95_13720 [QCP50141.1]
GH77
  FAZ95_37615 (MalQ) [QCP55046.1]
GH102
  FAZ95_19430 [QCP51126.1]
GH103
  FAZ95_16160 (MltB) [QCP50554.1]
GH133
  FAZ95_25390 [QCP52504.1]
GH166
  FAZ95_06840 [QCP48923.1]
GH176
  FAZ95_29875 [QCP53273.1]
GHnc
  FAZ95_34625 [QCP54122.1]
  FAZ95_39040 [QCP55127.1]
  FAZ95_22340 [QCP51954.1]
  FAZ95_25385 [QCP52503.1]
  FAZ95_20330 [QCP51289.1]
  FAZ95_21750 [QCP51553.1]
  FAZ95_00815 [QCP51595.1]
  FAZ95_11165 (MltG) [QCP49685.1]
GHnc+GH13
  FAZ95_37590 [QCP54591.1]
GT2
  FAZ95_26560 [QCP52709.1]
  FAZ95_31105 [QCP53493.1]
  FAZ95_31035 [QCP53479.1]
  FAZ95_33030 [QCP53829.1]
  FAZ95_32415 (BcsA) [QCP53718.1]
  FAZ95_36380 [QCP54409.1]
  FAZ95_22240 [QCP51939.1]
  FAZ95_36375 [QCP54408.1]
  FAZ95_38035 [QCP54670.1]
  FAZ95_23870 [QCP52221.1]
  FAZ95_05690 [QCP48725.1]
  FAZ95_16435 [QCP50607.1]
  FAZ95_05695 [QCP48726.1]
  FAZ95_06695 [QCP48900.1]
  FAZ95_00265 [QCP47749.1]
  FAZ95_17330 [QCP50762.1]
  FAZ95_17580 [QCP50803.1]
  FAZ95_17165 [QCP50732.1]
  FAZ95_13650 [QCP50127.1]
  FAZ95_01145 [QCP47906.1]
  FAZ95_00230 [QCP47743.1]
  FAZ95_17290 [QCP50754.1]
  FAZ95_09730 [QCP49429.1]
GT2+GTnc
  FAZ95_17385 [QCP51832.1]
GT4
  FAZ95_34595 [QCP54117.1]
  FAZ95_33840 [QCP53977.1]
  FAZ95_38020 [QCP54667.1]
  FAZ95_34630 [QCP54123.1]
  FAZ95_34610 [QCP54119.1]
  FAZ95_38015 [QCP54666.1]
  FAZ95_00345 [QCP47763.1]
  FAZ95_17895 [QCP50860.1]
  FAZ95_12940 [QCP50008.1]
  FAZ95_12935 [QCP50007.1]
  FAZ95_12930 [QCP51760.1]
  FAZ95_17995 (WcaI) [QCP50874.1]
  FAZ95_17170 [QCP50733.1]
  FAZ95_11120 [QCP49677.1]
  FAZ95_18000 [QCP50875.1]
  FAZ95_15565 [QCP50451.1]
  FAZ95_17270 [QCP51831.1]
  FAZ95_05890 [QCP48762.1]
  FAZ95_17865 [QCP50855.1]
  FAZ95_17870 [QCP50856.1]
  FAZ95_17825 [QCP50847.1]
GT4+GT4
  FAZ95_25280 [QCP52483.1]
GT5
  FAZ95_07285 (GlgA) [QCP49002.1]
GT9
  FAZ95_27790 [QCP52911.1]
  FAZ95_21975 (WaaC) (fragment) [QCP51892.1]
  FAZ95_05680 [QCP48724.1]
  FAZ95_03630 (WaaF) [QCP48355.1]
  FAZ95_17145 (WaaC) [QCP50728.1]
GT19
  FAZ95_09165 [QCP49331.1]
GT20
  FAZ95_11130 (OtsA) [QCP49678.1]
  FAZ95_05195 (OtsA) [QCP48639.1]
  FAZ95_15575 (OtsA) [QCP50452.1]
GT21
  FAZ95_27900 [QCP52933.1]
  FAZ95_07315 [QCP49008.1]
GT28
  FAZ95_19305 (MurG) [QCP51108.1]
GT30
  FAZ95_17135 [QCP50726.1]
GT35
  FAZ95_34220 [QCP54046.1]
GT41
  FAZ95_32455 [QCP53726.1]
  FAZ95_00280 [QCP51589.1]
  FAZ95_00285 [QCP47752.1]
  FAZ95_00290 [QCP47753.1]
GT51
  FAZ95_31625 [QCP54940.1]
  FAZ95_19990 [QCP51234.1]
  FAZ95_01490 [QCP47967.1]
  FAZ95_11425 [QCP49731.1]
  FAZ95_09820 (PbpC) [QCP49446.1]
  FAZ95_19020 (MtgA) [QCP51056.1]
GT83
  FAZ95_09745 [QCP49432.1]
GT104
  FAZ95_15630 (EarP) [QCP50457.1]
GT112
  FAZ95_29430 [QCP53196.1]
GT119
  FAZ95_19310 (FtsW) [QCP51109.1]
  FAZ95_21270 (RodA) [QCP51465.1]
GT121
  FAZ95_05685 [QCP51657.1]
GTnc
  FAZ95_38030 [QCP54669.1]
  FAZ95_17880 [QCP50858.1]
PL5
  FAZ95_25370 (fragment) [QCP52500.1]
PLnc
  FAZ95_36300 [QCP54399.1]
CE4
  FAZ95_11560 (PuuE) [QCP49755.1]
CE9
  FAZ95_02275 (NagA) [QCP48117.1]
CE11
  FAZ95_19265 [QCP51101.1]
CBM48+GH13
  FAZ95_37600 (GlgB) [QCP55045.1]
  FAZ95_37610 (TreZ) [QCP54594.1]
  FAZ95_37605 (GlgX) [QCP54593.1]
CBM50
  FAZ95_33275 [QCP53871.1]
  FAZ95_36885 [QCP55033.1]
  FAZ95_34250 [QCP54052.1]
  FAZ95_36090 [QCP54364.1]
  FAZ95_08265 [QCP49173.1]
  FAZ95_13615 [QCP50120.1]
  FAZ95_11870 [QCP49810.1]
  FAZ95_09920 [QCP49464.1]